Organism: Mus musculus (translated from human by orthology)
Evidence: text mining, prediction, high-throughput screens or automatic expansion of pathway diagrams; not curated as such by hand

Text-mined or predicted regulation:
- Transcription factors without a cited paper, each regulates transcription of [this gene product]: Cebpa, Egr1, Esr1, Ets1, Foxa1, Mitf, Runx1, Stat1, Tfap2c, Znf263 [PAZAR, DoRothEA confidence D]; Ctcf [ARACNe-GTEx, PAZAR, DoRothEA confidence D]

Target: Mrps9
Identifier: Q9D7N3
Protein name: Small ribosomal subunit protein uS9m